Pathway: Ubiquinone and other terpenoid-quinone biosynthesis - Lentibacillus sp. CBA3610
KEGG pathway lex00130
Organism: Lentibacillus sp. CBA3610 (Prokaryotes > Bacteria > Bacilli > Lentibacillus)
Projected from a reference pathway through KEGG orthologs, so not all of it need apply to this organism.
Only part of this genome's gene assignments is listed here.
Class: Metabolism > Metabolism of cofactors and vitamins

## Menaquinone biosynthesis, chorismate (+ polyprenyl-PP) => menaquinol (module M00116, partly present)
1) Chorismate <=> Isochorismate. Reaction R01717.
2) Isochorismate => 2-Succinyl-5-enolpyruvyl-6-hydroxy-3-cyclohexene-1-carboxylate. Isochorismate + 2-Oxoglutarate <=> 2-Succinyl-5-enolpyruvyl-6-hydroxy-3-cyclohexene-1-carboxylate + CO2 (R08165, EC 2.2.1.9). Catalysed by 2-succinyl-5-enolpyruvyl-6-hydroxy-3-cyclohexene-1-carboxylate synthase: menD (Len3610_09285).
3) 2-Succinyl-5-enolpyruvyl-6-hydroxy-3-cyclohexene-1-carboxylate => (1R,6R)-6-Hydroxy-2-succinylcyclohexa-2,4-diene-1-carboxylate. 2-Succinyl-5-enolpyruvyl-6-hydroxy-3-cyclohexene-1-carboxylate <=> (1R,6R)-6-Hydroxy-2-succinylcyclohexa-2,4-diene-1-carboxylate + Pyruvate (R08166, EC 4.2.99.20). Catalysed by 2-succinyl-6-hydroxy-2,4-cyclohexadiene-1-carboxylate synthase: menH (Len3610_09280).
4) (1R,6R)-6-Hydroxy-2-succinylcyclohexa-2,4-diene-1-carboxylate => 2-Succinylbenzoate. 2-Succinylbenzoate + H2O <=> (1R,6R)-6-Hydroxy-2-succinylcyclohexa-2,4-diene-1-carboxylate (R04031, EC 4.2.1.113). Catalysed by o-succinylbenzoate synthase: menC (Len3610_00760).
5) 2-Succinylbenzoate => 2-Succinylbenzoyl-CoA. Reaction R04030.
6) 2-Succinylbenzoyl-CoA <=> 1,4-Dihydroxy-2-naphthoyl-CoA. 2-Succinylbenzoyl-CoA <=> 1,4-Dihydroxy-2-naphthoyl-CoA + H2O (R07263, EC 4.1.3.36). Catalysed by naphthoate synthase: menB (Len3610_08545), menB (Len3610_09275).
7) 1,4-Dihydroxy-2-naphthoyl-CoA => 1,4-Dihydroxy-2-naphthoate. 1,4-Dihydroxy-2-naphthoyl-CoA + H2O <=> 1,4-Dihydroxy-2-naphthoate + CoA (R07262, EC 3.1.2.28). Catalysed by 1,4-dihydroxy-2-naphthoyl-CoA hydrolase: Len3610_09300.
8) 1,4-Dihydroxy-2-naphthoate + all-trans-Polyprenyl diphosphate => Demethylmenaquinol. Reaction R10757.
9) Demethylmenaquinol => Menaquinol. Demethylmenaquinol + S-Adenosyl-L-methionine <=> Menaquinol + S-Adenosyl-L-homocysteine (R09736, EC 2.1.1.163). Catalysed by demethylmenaquinone methyltransferase / 2-methoxy-6-polyprenyl-1,4-benzoquinol methylase: menG (Len3610_05910).

## Further reactions
2-Methoxy-6-all-trans-polyprenyl-1,4-benzoquinol => 5-Methoxy-2-methyl-3-(all-trans-polyprenyl)benzene-1,4-diol. S-Adenosyl-L-methionine + 2-Methoxy-6-all-trans-polyprenyl-1,4-benzoquinol <=> S-Adenosyl-L-homocysteine + 5-Methoxy-2-methyl-3-(all-trans-polyprenyl)benzene-1,4-diol (R09737, EC 2.1.1.201). Catalysed by demethylmenaquinone methyltransferase / 2-methoxy-6-polyprenyl-1,4-benzoquinol methylase: menG.
Phylloquinone => Phylloquinol. Phylloquinone + NADH + H+ <=> Phylloquinol + NAD+ (R03816, EC 1.6.5.2). Catalysed by NAD(P)H dehydrogenase (quinone): wrbA (Len3610_03050), wrbA (Len3610_19295).
Menaquinone => Menaquinol. Menaquinone + H+ + NADH <=> Menaquinol + NAD+ (R02964, EC 1.6.5.2). Catalysed by NAD(P)H dehydrogenase (quinone): wrbA.
2-Polyprenyl-6-methoxy-1,4-benzoquinone + S-Adenosyl-L-methionine <=> 2-Polyprenyl-3-methyl-6-methoxy-1,4-benzoquinone + S-Adenosyl-L-homocysteine (R08774). Catalysed by demethylmenaquinone methyltransferase / 2-methoxy-6-polyprenyl-1,4-benzoquinol methylase: menG.
